Organism: Micromonospora halophytica. Proteins placed by automatic annotation (unreviewed entries).

Sub-pathway: GMP from XMP (L-Gln route)
Step 1 of 1: GMP synthase (glutamine-hydrolyzing) (EC 6.3.5.2). Genes: guaA (GA0070560_101262, A0A1C5GL71)
  XMP + L-glutamine + ATP + H2O = GMP + L-glutamate + AMP + diphosphate + 2 H(+) [RHEA:11680]

Pathway: GMP biosynthesis (purine metabolism) in Micromonospora halophytica.
